Adenosylcobalamin biosynthesis in Natrinema pallidum

Class: Cofactor biosynthesis. Proteins placed by automatic annotation (unreviewed entries).

Sub-pathway: cob(II)yrinate a,c-diamide from sirohydrochlorin (anaerobic route)
Step 10 of 10: cobyrinate a,c-diamide synthase (glutamine-hydrolyzing) (EC 6.3.5.11). Genes: cbiA (FGF80_12150, A0A4P9TII0)
  cob(II)yrinate + 2 L-glutamine + 2 ATP + 2 H2O = cob(II)yrinate a,c diamide + 2 L-glutamate + 2 ADP + 2 phosphate + 2 H(+) [RHEA:26289]

Sub-pathway: adenosylcobalamin from cob(II)yrinate a,c-diamide
Step 7 of 7: adenosylcobinamide-GDP ribazoletransferase (EC 2.7.8.26). Genes: cobS (FGF80_05345, A0A4P9TFS0)
  alpha-ribazole 5'-phosphate + adenosylcob(III)inamide-GDP = adenosylcob(III)alamin 5'-phosphate + GMP + H(+) [RHEA:23560]
  alpha-ribazole + adenosylcob(III)inamide-GDP = adenosylcob(III)alamin + GMP + H(+) [RHEA:16049]

Not placed at a step:
Other members. Genes: cobQ (FGF80_04575, A0A4P9TCW8), cobD (FGF80_05350, A0A4P9TD84), cobJ (FGF80_12110, A0A4P9TGD6), FGF80_12160 (A0A4P9TGF7), FGF80_12115 (A0A4P9TGP5), FGF80_12165 (A0A4P9TGT7)
